Organism: Oryza sativa ssp. indica
Source: MapMan bin assignment (PLAZA 5.0)

Iron (2):
OsR498G0611510600.01, OsR498G0611608900.01

Manganese (1):
OsR498G0510496500.01

Copper/zinc (4):
OsR498G0305466600.01, OsR498G0305951300.01, OsR498G0714912000.01, OsR498G0816616100.01

MapMan bin: Redox homeostasis > enzymatic reactive oxygen scavenging > superoxide dismutase activities
Identifier: 10.2.1
Parent bin: Redox homeostasis > enzymatic reactive oxygen scavenging
Child terms with annotated genes: Redox homeostasis > enzymatic reactive oxygen scavenging > superoxide dismutase activities > iron superoxide dismutase (FSD) (2); Redox homeostasis > enzymatic reactive oxygen scavenging > superoxide dismutase activities > manganese superoxide dismutase (MSD) (1); Redox homeostasis > enzymatic reactive oxygen scavenging > superoxide dismutase activities > copper/zinc superoxide dismutase (CSD) (4)
